Pathway: Two-component system - Rickettsia rickettsii Iowa
KEGG pathway rrj02020
Organism: Rickettsia rickettsii Iowa (Prokaryotes > Bacteria > Alphaproteobacteria > Rickettsia)
Projected from a reference pathway through KEGG orthologs, so not all of it need apply to this organism.
Class: Environmental Information Processing > Signal transduction

Two-component signal transduction systems enable bacteria to sense, respond, and adapt to changes in their environment or in their intracellular state. Each two-component system consists of a sensor protein-histidine kinase (HK) and a response regulator (RR). In the prototypical two-component pathway, the sensor HK phosphorylates its own conserved His residue in response to a signal(s) in the environment. Subsequently, the phosphoryl group of HK is transferred onto a specific Asp residue on the RR. The activated RR can then effect changes in cellular physiology, often by regulating gene expression. Two-component pathways thus often enable cells to sense and respond to stimuli by inducing changes in transcription.

[Interactions and regulation (reference wiring, genes placed by orthology)]
  Key: -> activation, -| inhibition, => induced expression, =| repressed expression, --- binding, -+- dissociation, ..> indirect effect, -/- lost interaction, ... state change.
  Potassium cation is linked to envZ (relation type not given)
  envZ -> ompR (phosphorylation)
  Nitrogen is linked to ntrY (relation type not given)
  ntrY -> ntrX (phosphorylation)
  RrIowa_0376 [pleC] -> RrIowa_0389 [pleD] (phosphorylation)
  RrIowa_0389 [pleD] is linked to 3',5'-Cyclic diGMP (relation type not given)

[Genes]
  envZ (RrIowa_0706): osmolarity sensor protein [K07638; EC 2.7.13.3]
  ompR (RrIowa_0707): transcriptional regulatory protein [K07659]
  degP.1 (RrIowa_0207): endopeptidase [K04771; EC 3.4.21.107]
  RrIowa_0412: heme O monooxygenase (ferredoxin) [K02259; EC 1.17.99.9]
  dnaA (RrIowa_1088): chromosomal replication initiator protein [K02313]
  RrIowa_0764: protein U precursor [K27078]
  RrIowa_0773: protein U precursor [K27078]
  RrIowa_0801: glutamine synthetase [K01915; EC 6.3.1.2]
  ntrY (RrIowa_1124): nitrogen regulation protein [K13598; EC 2.7.13.3]
  ntrX (RrIowa_1010): nitrogen assimilation regulatory protein [K13599]
  RrIowa_0376: sensory transduction protein kinase [K07716; EC 2.7.13.3]
  RrIowa_0389: GGDEF family protein [K02488; EC 2.7.7.65]
  ctrA (RrIowa_0131): cell cycle transcriptional regulator [K13584]
  RrIowa_0430: ubiquinol-cytochrome c reductase iron-sulfur subunit [K00411; EC 7.1.1.8]
  RrIowa_0431: cytochrome b [K00412]
  RrIowa_0433: cytochrome c1 [K00413]
  RrIowa_0407: cytochrome c [K08738]
  RrIowa_0349: cyanide-insensitive cytochrome bd-type quinol oxidase subunit I [K00425; EC 7.1.1.7]
  RrIowa_0350: cyanide-insensitive cytochrome bd-type quinol oxidase subunit II [K00426; EC 7.1.1.7]
  RrIowa_0370: type I secretion outer membrane protein [K12340]
  RrIowa_0548: UDP-2-acetamido-2,6-dideoxy-beta-L-talose 2-epimerase [K01791; EC 5.1.3.14]
